KBase model GCF_001705175.1: Porphyrin and chlorophyll metabolism
Organism: Flavobacterium anhuiense
23 reactions and 17 genes.
The model file names no subsystems; reactions are grouped by the subsystem or pathway that their identifiers have in BiGG, VMH, KEGG or MetaCyc, so a group may be only a fragment of its pathway.

- 4 H+ + UroporphyrinogenI <=> 4 CO2 + CoproporphyrinogenI in the cytosol. Uroporphyrinogen I carboxy-lyase (EC 4.1.1.37), encoded by hemE. KEGG R04972.
- 2 5-Aminolevulinate => 2 H2O + H+ + Porphobilinogen in the cytosol. 5-aminolevulinate hydro-lyase (adding 5-aminolevulinate and cyclizing; porphobilinogen-forming) (EC 4.2.1.24), encoded by hemB. KEGG R00036.
- H2O + 4 Porphobilinogen => 4 NH3 + Hydroxymethylbilane in the cytosol. porphobilinogen:(4-[2-carboxyethyl]-3-[carboxymethyl]pyrrol-2-yl)methyltransferase (hydrolysing) (EC 2.5.1.61, 4.3.1.8), encoded by hemC. KEGG R00084.
- Hydroxymethylbilane => H2O + UroporphyrinogenIII in the cytosol. Hydroxymethylbilane hydro-lyase(cyclizing) (EC 4.2.1.75), no gene assigned. KEGG R03165.
- 4 H+ + UroporphyrinogenIII <=> 4 CO2 + CoproporphyrinogenIII in the cytosol. Uroporphyrinogen-III carboxy-lyase (EC 4.1.1.37), encoded by hemE. KEGG R03197.
- 2 S-Adenosyl-L-methionine + CoproporphyrinogenIII <=> 2 CO2 + 2 L-Methionine + ProtoporphyrinogenIX + 2 5'-Deoxyadenosine in the cytosol. coproporphyrinogen-III:S-adenosyl-L-methionine oxidoreductase(decarboxylating) (EC 1.3.98.3, 1.3.99.22), encoded by hemN. KEGG R06895.
- O2 + 2 H+ + CoproporphyrinogenIII <=> 2 H2O + 2 CO2 + ProtoporphyrinogenIX in the cytosol. Coproporphyrinogen:oxygen oxidoreductase(decarboxylating) (EC 1.3.3.3), encoded by hemF. KEGG R03220.
- 3 O2 + 2 ProtoporphyrinogenIX => 6 H2O + 2 Protoporphyrin in the cytosol. Protoporphyrinogen-IX:oxygen oxidoreductase (EC 1.3.3.4), no gene assigned. KEGG R03222.
- Protoporphyrin + Fe2+ <=> Heme + 2 H+ in the cytosol. protoheme ferro-lyase (protoporphyrin-forming) (EC 4.99.1.1), encoded by hemH. KEGG R00310.
- H2O + Heme + Farnesyldiphosphate <=> PPi + H+ + hemeO in the cytosol. protoheme IX farnesyltransferase (EC 2.5.1.-), encoded by cyoE. KEGG R07411.
- 5-Aminolevulinate <=> L-Glutamate1-semialdehyde in the cytosol. (S)-4-Amino-5-oxopentanoate 4,5-aminomutase (EC 5.4.3.8), encoded by hemL. KEGG R02272.
- NADPH + H+ + L-Glutamyl-tRNA-Glu <=> NADP + L-Glutamate1-semialdehyde + tRNA-Glu in the cytosol. L-glutamate-semialdehyde: NADP+ oxidoreductase(L-glutamyl-tRNA(Glu)-forming) (EC 1.2.1.70), encoded by hemA and hemA. KEGG R04109.
- ATP + L-Glutamate + tRNA-Glu => PPi + AMP + H+ + L-Glutamyl-tRNA-Glu in the cytosol. L-Glutamate:tRNA(Glu) ligase (AMP-forming) (EC 6.1.1.17, 6.1.1.24), encoded by gltX. KEGG R05578.
- O2 + 4 H+ + 4 Fe2+ <=> 2 H2O + 4 fe3 in the cytosol. Fe(II):oxygen oxidoreductase (EC 1.16.3.1), encoded by BB050_RS13975 and BB050_RS20050 and BB050_RS01565. KEGG R00078.
- Nicotinate ribonucleotide + Dimethylbenzimidazole <=> H+ + Niacin + alpha-Ribazole 5'-phosphate in the cytosol. Nicotinate-nucleotide:dimethylbenzimidazole phospho-D-ribosyltransferase (EC 2.4.2.21), encoded by cobT. KEGG R04148.
- H2O + alpha-Ribazole 5'-phosphate => Phosphate + alpha-Ribazole in the cytosol. alpha-ribazole 5-phosphate phosphatase (EC 3.1.3.73), encoded by cobC. KEGG R04594.
- alpha-Ribazole + Adenosylcobinamide-GDP <=> H+ + GMP + Calomide in the cytosol. Adenosylcobalamin 5'-phosphate synthase (EC 2.7.8.26), encoded by BB050_RS11910. KEGG R05223.
- ATP + H+ + Cobinamide => Triphosphate + Adenosyl cobinamide in the cytosol. ATP:cobinamide Cobeta-adenosyltransferase (EC 2.5.1.17), no gene assigned. KEGG R07268.
- ATP + Adenosyl cobinamide <=> ADP + H+ + Adenosyl cobinamide phosphate in the cytosol. Adenosyl cobinamide kinase (EC 2.7.1.156), encoded by cobU. KEGG R05221.
- GTP + Adenosyl cobinamide phosphate <=> PPi + H+ + Adenosylcobinamide-GDP in the cytosol. Adenosyl cobinamide phosphate guanyltransferase (EC 2.7.7.62), encoded by cobU. KEGG R05222.
- GTP + Adenosyl cobinamide <=> GDP + H+ + Adenosyl cobinamide phosphate in the cytosol. rxn04413 (EC 2.7.1.156), encoded by cobU. KEGG R06558.
- NAD + Precorrin 2 => NADH + 2 H+ + Sirohydrochlorin in the cytosol. S-Adenosyl-L-methionine:uroporphyrin-III C-methyltransferase (EC 1.3.1.76), no gene assigned. KEGG R03947.
- Sirohydrochlorin + Fe2+ => 2 H+ + Siroheme in the cytosol. S-Adenosyl-L-methionine:uroporphyrin-III C-methyltransferase (EC 4.99.1.4), no gene assigned. KEGG R02864.